CDP-diacylglycerol biosynthesis in Gallaecimonas xiamenensis 3-C-1

Class: Phospholipid metabolism. Proteins placed by automatic annotation (unreviewed entries).

Sub-pathway: CDP-diacylglycerol from sn-glycerol 3-phosphate
Step 1 of 3: glycerol-3-phosphate 1-O-acyltransferase (EC 2.3.1.15). Genes: plsB (B3C1_01705, K2J394)
  sn-glycerol 3-phosphate + an acyl-CoA = a 1-acyl-sn-glycero-3-phosphate + CoA [RHEA:15325]
Step 2 of 3: 1-acylglycerol-3-phosphate O-acyltransferase (EC 2.3.1.51). Genes: B3C1_14233 (K2J5W5)
  a 1-acyl-sn-glycero-3-phosphate + an acyl-CoA = a 1,2-diacyl-sn-glycero-3-phosphate + CoA [RHEA:19709]
Step 3 of 3: phosphatidate cytidylyltransferase (EC 2.7.7.41). Genes: B3C1_15427 (K2IGL8)
  a 1,2-diacyl-sn-glycero-3-phosphate + CTP + H(+) = a CDP-1,2-diacyl-sn-glycerol + diphosphate [RHEA:16229]
